# Valine, leucine and isoleucine biosynthesis - Plantactinospora sp. BB1
KEGG pathway plat00290
Organism: Plantactinospora sp. BB1 (Prokaryotes > Bacteria > Actinomycetota > Plantactinospora)
Derived from the reference map by orthology, which does not show that the pathway is active here.
Class: Metabolism > Amino acid metabolism

## Valine/isoleucine biosynthesis, pyruvate => valine / 2-oxobutanoate => isoleucine (module M00019, complete in this genome)
(1) Pyruvate => (S)-2-Acetolactate. (S)-2-Acetolactate + CO2 <=> 2 Pyruvate (R00226, EC 2.2.1.6). Catalysed by acetolactate synthase I/II/III large subunit: C6W10_13465; acetolactate synthase I/III small subunit: C6W10_13470.
(2) (S)-2-Acetolactate <=> 3-Hydroxy-3-methyl-2-oxobutanoic acid (R05071, EC 1.1.1.86). Catalysed by ketol-acid reductoisomerase: C6W10_13475.
(3) 3-Hydroxy-3-methyl-2-oxobutanoic acid <=> (R)-2,3-Dihydroxy-3-methylbutanoate. (R)-2,3-Dihydroxy-3-methylbutanoate + NADP+ <=> 3-Hydroxy-3-methyl-2-oxobutanoic acid + NADPH + H+ (R04440, EC 1.1.1.86). Catalysed by ketol-acid reductoisomerase: C6W10_13475.
  Alternative to steps 2-3: (S)-2-Acetolactate => (R)-2,3-Dihydroxy-3-methylbutanoate. (R)-2,3-Dihydroxy-3-methylbutanoate + NADP+ <=> (S)-2-Acetolactate + NADPH + H+ (R04439, EC 1.1.1.86). Catalysed by ketol-acid reductoisomerase: C6W10_13475.
(4) (R)-2,3-Dihydroxy-3-methylbutanoate => 3-Methyl-2-oxobutanoic acid. (R)-2,3-Dihydroxy-3-methylbutanoate <=> 3-Methyl-2-oxobutanoic acid + H2O (R04441, EC 4.2.1.9). Catalysed by dihydroxy-acid dehydratase: C6W10_13455.
(5) 3-Methyl-2-oxobutanoic acid => L-Valine. L-Valine + 2-Oxoglutarate <=> 3-Methyl-2-oxobutanoic acid + L-Glutamate (R01214, EC 2.6.1.42). Catalysed by branched-chain amino acid aminotransferase: C6W10_13505.
(6) New starting compound: 2-Oxobutanoate => (S)-2-Aceto-2-hydroxybutanoate. Pyruvate + 2-Oxobutanoate <=> (S)-2-Aceto-2-hydroxybutanoate + CO2 (R08648, EC 2.2.1.6). Catalysed by acetolactate synthase I/II/III large subunit: C6W10_13465; acetolactate synthase I/III small subunit: C6W10_13470.
(7) (S)-2-Aceto-2-hydroxybutanoate <=> (R)-3-Hydroxy-3-methyl-2-oxopentanoate (R05069, EC 1.1.1.86). Catalysed by ketol-acid reductoisomerase: C6W10_13475.
(8) (R)-3-Hydroxy-3-methyl-2-oxopentanoate <=> (R)-2,3-Dihydroxy-3-methylpentanoate. (R)-2,3-Dihydroxy-3-methylpentanoate + NADP+ <=> (R)-3-Hydroxy-3-methyl-2-oxopentanoate + NADPH + H+ (R05068, EC 1.1.1.86). Catalysed by ketol-acid reductoisomerase: C6W10_13475.
(9) (R)-2,3-Dihydroxy-3-methylpentanoate => (S)-3-Methyl-2-oxopentanoic acid. (R)-2,3-Dihydroxy-3-methylpentanoate <=> (S)-3-Methyl-2-oxopentanoic acid + H2O (R05070, EC 4.2.1.9). Catalysed by dihydroxy-acid dehydratase: C6W10_13455.
(10) (S)-3-Methyl-2-oxopentanoic acid => L-Isoleucine. L-Isoleucine + 2-Oxoglutarate <=> (S)-3-Methyl-2-oxopentanoic acid + L-Glutamate (R02199, EC 2.6.1.42). Catalysed by branched-chain amino acid aminotransferase: C6W10_13505.

## Leucine biosynthesis, 2-oxoisovalerate => 2-oxoisocaproate (module M00432, complete in this genome)
(1) 3-Methyl-2-oxobutanoic acid + Acetyl-CoA => alpha-Isopropylmalate. alpha-Isopropylmalate + CoA <=> Acetyl-CoA + 3-Methyl-2-oxobutanoic acid + H2O (R01213, EC 2.3.3.13). Catalysed by 2-isopropylmalate synthase: leuA (C6W10_06850), C6W10_13520.
(2) alpha-Isopropylmalate <=> (2R,3S)-3-Isopropylmalate. alpha-Isopropylmalate <=> 2-Isopropylmaleate + H2O (R03968, EC 4.2.1.33). Catalysed by 3-isopropylmalate/(R)-2-methylmalate dehydratase large subunit: leuC (C6W10_13610); 3-isopropylmalate/(R)-2-methylmalate dehydratase small subunit: leuD (C6W10_13615). Then: (2R,3S)-3-Isopropylmalate <=> 2-Isopropylmaleate + H2O (R04001, EC 4.2.1.33). Catalysed by 3-isopropylmalate/(R)-2-methylmalate dehydratase large subunit: leuC; 3-isopropylmalate/(R)-2-methylmalate dehydratase small subunit: leuD.
(3) (2R,3S)-3-Isopropylmalate => 4-Methyl-2-oxopentanoate. (2R,3S)-3-Isopropylmalate + NAD+ <=> (2S)-2-Isopropyl-3-oxosuccinate + NADH + H+ (R04426, EC 1.1.1.85). Catalysed by 3-isopropylmalate dehydrogenase: C6W10_13500. Then: 4-Methyl-2-oxopentanoate + CO2 <=> (2S)-2-Isopropyl-3-oxosuccinate (R01652). Non-enzymatic.

## Isoleucine biosynthesis, pyruvate => 2-oxobutanoate (module M00535, partly present)
(1) Pyruvate => (R)-2-Methylmalate. Reaction R07399. No gene is listed for this step.
(2) (R)-2-Methylmalate => 2-Methylmaleate. (R)-2-Methylmalate <=> 2-Methylmaleate + H2O (R03896, EC 4.2.1.35). Catalysed by 3-isopropylmalate/(R)-2-methylmalate dehydratase large subunit: leuC; 3-isopropylmalate/(R)-2-methylmalate dehydratase small subunit: leuD.
(3) 2-Methylmaleate => D-erythro-3-Methylmalate. 2-Methylmaleate + H2O <=> D-erythro-3-Methylmalate (R03898, EC 4.2.1.35). Catalysed by 3-isopropylmalate/(R)-2-methylmalate dehydratase large subunit: leuC; 3-isopropylmalate/(R)-2-methylmalate dehydratase small subunit: leuD.
(4) D-erythro-3-Methylmalate => 2-Oxobutanoate. 2-Oxobutanoate + CO2 + NADH + H+ <=> D-erythro-3-Methylmalate + NAD+ (R00994, EC 1.1.1.85). Catalysed by 3-isopropylmalate dehydrogenase: C6W10_13500.

## Further reactions
  L-Threonine => 2-Oxobutanoate. L-Threonine <=> 2-Oxobutanoate + Ammonia (R00996, EC 4.3.1.19). Catalysed by threonine dehydratase: C6W10_18725, C6W10_23505, C6W10_28105, C6W10_34560.
  L-Leucine <=> 4-Methyl-2-oxopentanoate. L-Leucine + 2-Oxoglutarate <=> 4-Methyl-2-oxopentanoate + L-Glutamate (R01090, EC 2.6.1.42). Catalysed by branched-chain amino acid aminotransferase: C6W10_13505.

## Modules complete in this genome
  Valine/isoleucine biosynthesis, pyruvate => valine / 2-oxobutanoate => isoleucine (M00019)
  Isoleucine biosynthesis, threonine => 2-oxobutanoate => isoleucine (M00570)
  Leucine biosynthesis, 2-oxoisovalerate => 2-oxoisocaproate (M00432)
